A KEGG organism pathway
Organism: Nitrosomonas sp. AL212 (Prokaryotes > Bacteria > Betaproteobacteria > Nitrosomonas)
Derived from the reference map by orthology, which does not show that the pathway is active here.

Reactions:
L-Tyrosine <=> 3-(4-Hydroxyphenyl)pyruvate. L-Tyrosine + 2-Oxoglutarate <=> 3-(4-Hydroxyphenyl)pyruvate + L-Glutamate (R00734, EC 2.6.1.1, 2.6.1.9). Catalysed by aspartate aminotransferase: NAL212_1544; histidinol-phosphate aminotransferase: NAL212_0817, NAL212_1121.
4-Hydroxyphenylacetaldehyde => 4-Hydroxyphenylethanol. 4-Hydroxyphenylethanol + NAD+ <=> 4-Hydroxyphenylacetaldehyde + NADH + H+ (R04304, EC 1.1.1.90). Catalysed by aryl-alcohol dehydrogenase: NAL212_2696.
Succinate semialdehyde => Succinate. Succinate semialdehyde + NAD+ + H2O <=> Succinate + NADH + H+ (R00713, EC 1.2.1.16). Catalysed by succinate-semialdehyde dehydrogenase / glutarate-semialdehyde dehydrogenase: NAL212_2796, NAL212_2953.
Succinate semialdehyde => Succinate. Succinate semialdehyde + NADP+ + H2O <=> Succinate + NADPH + H+ (R00714, EC 1.2.1.16, 1.2.1.79). Catalysed by succinate-semialdehyde dehydrogenase / glutarate-semialdehyde dehydrogenase: NAL212_2796, NAL212_2953.
3,4-Dihydroxyphenylethyleneglycol <=> 3,4-Dihydroxymandelaldehyde. 3,4-Dihydroxyphenylethyleneglycol + NAD+ <=> 3,4-Dihydroxymandelaldehyde + NADH + H+ (R04880, EC 1.1.1.1). Catalysed by S-(hydroxymethyl)glutathione dehydrogenase / alcohol dehydrogenase: NAL212_0568.

Name of this pathway: Tyrosine metabolism - Nitrosomonas sp. AL212
KEGG pathway nit00350
Class: Metabolism > Amino acid metabolism
